beta-Alanine metabolism - Seriola dumerili (greater amberjack)
KEGG pathway sdu00410
Organism: Seriola dumerili (greater amberjack) (Eukaryotes > Animals > Fishes > other Teleostei)
Projected from a reference pathway through KEGG orthologs, so not all of it need apply to this organism.
Class: Metabolism > Metabolism of other amino acids

## Pyrimidine degradation, uracil => beta-alanine, thymine => 3-aminoisobutanoate (module M00046, complete in this genome)
1) Uracil <=> 5,6-Dihydrouracil. 5,6-Dihydrouracil + NADP+ <=> Uracil + NADPH + H+ (R00978, EC 1.3.1.2). Catalysed by dihydropyrimidine dehydrogenase (NADP+): dpydb (111239137).
2) 5,6-Dihydrouracil <=> 3-Ureidopropionate. 5,6-Dihydrouracil + H2O <=> 3-Ureidopropionate (R02269, EC 3.5.2.2). Catalysed by dihydropyrimidinase: dpys (111227831).
3) 3-Ureidopropionate <=> beta-Alanine. 3-Ureidopropionate + H2O <=> beta-Alanine + CO2 + Ammonia (R00905, EC 3.5.1.6). Catalysed by beta-ureidopropionase: upb1 (111228242).
4) New starting compound: Thymine => (R)-5,6-Dihydrothymine. (R)-5,6-Dihydrothymine + NADP+ <=> Thymine + NADPH + H+ (R01415, EC 1.3.1.2). Catalysed by dihydropyrimidine dehydrogenase (NADP+): dpydb.
5) (R)-5,6-Dihydrothymine => (R)-3-Ureidoisobutyrate. (R)-5,6-Dihydrothymine + H2O <=> (R)-3-Ureidoisobutyrate (R03055, EC 3.5.2.2). Catalysed by dihydropyrimidinase: dpys.
6) (R)-3-Ureidoisobutyrate => (R)-3-Amino-2-methylpropanoate. (R)-3-Ureidoisobutyrate + H2O <=> (R)-3-Amino-2-methylpropanoate + CO2 + Ammonia (R04666, EC 3.5.1.6). Catalysed by beta-ureidopropionase: upb1.

## Malonate semialdehyde pathway, propanoyl-CoA => acetyl-CoA (module M00013, partly present)
1) Propanoyl-CoA <=> Propenoyl-CoA. Electron-transferring flavoprotein + Propanoyl-CoA <=> Reduced electron-transferring flavoprotein + Propenoyl-CoA (R04432, EC 1.3.8.1). Catalysed by butyryl-CoA dehydrogenase: acads (111224280). Alternatively: Propanoyl-CoA + Oxygen <=> Propenoyl-CoA + Hydrogen peroxide (R12356, EC 1.3.3.6). Catalysed by acyl-CoA oxidase: acox3 (111223643), acox1 (111236302).
2) Propenoyl-CoA <=> 3-Hydroxypropionyl-CoA. 3-Hydroxypropionyl-CoA <=> Propenoyl-CoA + H2O (R03045, EC 4.2.1.17). Catalysed by enoyl-CoA hydratase: echs1 (111235312); enoyl-CoA hydratase / 3-hydroxyacyl-CoA dehydrogenase / 3,2-trans-enoyl-CoA isomerase: ehhadh (111218377); enoyl-CoA hydratase / long-chain 3-hydroxyacyl-CoA dehydrogenase: hadhab (111225708).
3) 3-Hydroxypropionyl-CoA <=> 3-Hydroxypropanoate. 3-Hydroxypropanoate + CoA <=> 3-Hydroxypropionyl-CoA + H2O (R03158, EC 3.1.2.4). Catalysed by 3-hydroxyisobutyryl-CoA hydrolase: hibch (111218473).
4) 3-Hydroxypropanoate <=> 3-Oxopropanoate. Reaction R01608. No gene is listed for this step.
5) 3-Oxopropanoate => Acetyl-CoA. 3-Oxopropanoate + CoA + NAD+ <=> Acetyl-CoA + CO2 + NADH + H+ (R00705, EC 1.2.1.18, 1.2.1.27). Catalysed by malonate-semialdehyde dehydrogenase (acetylating) / methylmalonate-semialdehyde dehydrogenase: aldh6a1 (111225822), 111238551. Alternatively: 3-Oxopropanoate + CoA + NADP+ <=> Acetyl-CoA + CO2 + NADPH + H+ (R00706, EC 1.2.1.18). Catalysed by malonate-semialdehyde dehydrogenase (acetylating) / methylmalonate-semialdehyde dehydrogenase: aldh6a1, 111238551.

## Further reactions
beta-Alanine <=> 3-Oxopropanoate. beta-Alanine + 2-Oxoglutarate <=> 3-Oxopropanoate + L-Glutamate (R00908, EC 2.6.1.19). Catalysed by 4-aminobutyrate aminotransferase / (S)-3-amino-2-methylpropionate transaminase: abat (111227943).
Carnosine => beta-Alanine + L-Histidine. Carnosine + H2O <=> beta-Alanine + L-Histidine (R01166, EC 3.4.13.18). Catalysed by cytosolic nonspecific dipeptidase: cndp2 (111223447).
L-Aspartate => beta-Alanine. L-Aspartate <=> beta-Alanine + CO2 (R00489, EC 4.1.1.11, 4.1.1.15). Catalysed by glutamate decarboxylase: gad1 (111218280), gad2 (111224311), 111228750, gad3 (111233286); sulfinoalanine decarboxylase / aspartate 1-decarboxylase: csad (111219093), 111225930.
Malonyl-CoA => Acetyl-CoA. Malonyl-CoA <=> Acetyl-CoA + CO2 (R00233, EC 4.1.1.9). Catalysed by malonyl-CoA decarboxylase: mlycd (111225155).
Spermine => Spermidine + 3-Aminopropanal. Spermine + Oxygen + H2O <=> Spermidine + 3-Aminopropanal + Hydrogen peroxide (R09076, EC 1.5.3.16). Catalysed by spermine oxidase: smox (111236651).
3-Aminopropanal => beta-Alanine. 3-Aminopropanal + NAD+ + H2O <=> beta-Alanine + NADH + H+ (R00904, EC 1.2.1.3, 1.2.1.5). Catalysed by aldehyde dehydrogenase (NAD+): aldh3a2b (111217232), aldh16a1 (111223768), aldh2 (111225913), 111226283, 111226286; aldehyde dehydrogenase (NAD(P)+): aldh3b1 (111217457), aldh3b4 (111229303); aldehyde dehydrogenase family 9 member A1: aldh9a1b (111228945), 111231960; aldehyde dehydrogenase family 7 member A1: aldh7a1 (111217230).
4-Aminobutyraldehyde => 4-Aminobutanoate. 4-Aminobutyraldehyde + NAD+ + H2O <=> 4-Aminobutanoate + NADH + H+ (R02549, EC 1.2.1.3). Catalysed by aldehyde dehydrogenase (NAD+): aldh3a2b, aldh16a1, aldh2, 111226283, 111226286; aldehyde dehydrogenase family 9 member A1: aldh9a1b, 111231960; aldehyde dehydrogenase family 7 member A1: aldh7a1.
1,3-Diaminopropane => 3-Aminopropanal. 1,3-Diaminopropane + Oxygen + H2O <=> 3-Aminopropanal + Ammonia + Hydrogen peroxide (R03139, EC 1.4.3.21). Catalysed by primary-amine oxidase: aoc2 (111236285).

## Modules complete in this genome
Pyrimidine degradation, uracil => beta-alanine, thymine => 3-aminoisobutanoate (M00046)
